NAD metabolism in Paenibacillus senegalensis JC66
Subsystem of AGORA2 Paenibacillus senegalensis JC66, a genome-scale metabolic model of Paenibacillus senegalensis JC66, version 2.01. It holds 15 reactions and 14 genes.
Reactions are grouped by the subsystem they have in other AGORA2 strains.

reaction | equation | compartment | EC | gene rule | PMID
L-aspartate oxidase | L-aspartate + H2O + O2 -> Hydrogen peroxide + Ammonium + Oxaloacetate | cytoplasm | 1.4.3.16 | PSHG_RS24745 | -
L-aspartate oxidase | L-aspartate + Fumarate -> H+ + Iminoaspartate + Succinate | cytoplasm | 1.4.3.16 | - | -
quinolinate synthase | Dihydroxyacetone phosphate + Iminoaspartate -> 2 H2O + phosphate + quinolinate(2-) | cytoplasm | 4.1.99.- | PSHG_RS24750 | -
Nicotinate-Nucleotide Diphosphorylase (Carboxylating) | 2 H+ + 5-Phospho-alpha-D-ribose 1-diphosphate + quinolinate(2-) -> CO2 + Nicotinate D-ribonucleotide + Diphosphate | cytoplasm | 2.4.2.19 | PSHG_RS24740 | -
Nicotinate-Nucleotide Adenylyltransferase | ATP + H+ + Nicotinate D-ribonucleotide -> Deamino-NAD+ + Diphosphate | cytoplasm | 2.7.7.1, 2.7.7.18 | PSHG_RS05370 | -
NAD synthase (nh3) | ATP + Deamino-NAD+ + Ammonium -> AMP + H+ + NAD+ + Diphosphate | cytoplasm | 6.3.1.5, 6.3.5.1 | PSHG_RS02000 or PSHG_RS11040 | -
Nicotinate-nucleotide dimethylbenzimidazole phosphoribosyltransferase | 5,6-Dimethylbenzimidazole + Nicotinate D-ribonucleotide -> N1-(5-Phospho-alpha-D-ribosyl)-5,6-dimethylbenzimidazole + H+ + Nicotinate | cytoplasm | 2.4.2.21 | PSHG_RS09835 | -
NAPRTase | H+ + Nicotinate + 5-Phospho-alpha-D-ribose 1-diphosphate -> Nicotinate D-ribonucleotide + Diphosphate | cytoplasm | 2.4.2.11 | PSHG_RS02005 | -
Nicotinate D-Ribonucleotide Phosphohydrolase | H2O + Nicotinate D-ribonucleotide -> Nicotinate D-ribonucleoside + phosphate | cytoplasm | 3.1.3.-, 3.1.3.5 | PSHG_RS20125 or PSHG_RS22415 | -
nucleotide phosphatase | H+ + Nicotinate + alpha-D-Ribose 1-phosphate <-> Nicotinate D-ribonucleoside + phosphate | cytoplasm | 2.4.2.1 | PSHG_RS14475 or PSHG_RS14480 | -
L-aspartate oxidase | L-aspartate + O2 -> Hydrogen peroxide + H+ + Iminoaspartate | cytoplasm | 1.4.3.16 | PSHG_RS24745 | -
NAD Kinase | ATP + NAD+ -> ADP + H+ + NADP+ | cytoplasm | 2.7.1.23 | PSHG_RS07470 | -
NAD kinase (dTTP) | dTTP + NAD+ -> dTDP + H+ + NADP+ | cytoplasm | 2.7.1.23 | PSHG_RS07470 | -
Purine-Nucleoside Phosphorylase | phosphate + N-Ribosylnicotinamide <-> H+ + Nicotinamide + alpha-D-Ribose 1-phosphate | cytoplasm | 2.4.2.-, 2.4.2.1 | PSHG_RS14480 or PSHG_RS14475 | -
nicotinamidase | H2O + Nicotinamide -> Nicotinate + Ammonium | cytoplasm | 3.5.1.19 | PSHG_RS02010 | -